# Quorum sensing - Streptococcus dentalis
KEGG pathway sden02024
Organism: Streptococcus dentalis (Prokaryotes > Bacteria > Bacilli > Streptococcus)
The steps and any description are KEGG's general ones. This genome's genes are matched to them by orthology.
Class: Cellular Processes > Cellular community - prokaryotes

Quorum sensing (QS) is a regulatory system that allows bacteria to share information about cell density and adjust gene expression accordingly. All QS bacteria produce and release chemical signal molecules called autoinducers (AIs) that increase in concentration as a function of cell density. The most commonly studied AIs belong to one of the following three categories: acylated homoserine lactones, also referred to as AI-1, used by Gram-negative bacteria; peptide signals, used by Gram-positive bacteria; and AI-2, used by both Gram-negative and Gram-positive bacteria. QS can be divided into at least 4 steps: production of AIs by the bacterial cell; release of AIs, either actively or passively, into the surrounding environment; recognition of AIs by specific receptors; and leading to changes in gene regulation once they exceed a threshold concentration. The processes controlled by QS include virulence, competence, conjugation, antibiotic production, motility, sporulation, and biofilm formation.

## Interactions and regulation (reference wiring, genes placed by orthology)
  SM121_00940 [agrC] activates SM121_00945 [agrA] by phosphorylation.
  SM121_00945 [agrA] induces expression of SM121_00945 [agrA] and SM121_00940 [agrC].
  Oxygen activates SM121_07925 [ciaH].
  SM121_07925 [ciaH] activates SM121_07930 [ciaR] by phosphorylation.
  SM121_07930 [ciaR] represses expression of SM121_02240 [comD] and SM121_02245 [comE].
  SM121_02240 [comD] activates SM121_02245 [comE] by phosphorylation.
  SM121_02245 [comE] induces expression of SM121_02240 [comD] and SM121_02245 [comE].
  SM121_02245 [comE] indirectly activates SM121_02140 [comX1_2].
  SM121_09380 [luxS] is linked to R-THMF (relation type not given).
  SM121_06330 [nisK] activates SM121_06335 [nisR] by phosphorylation.
  SM121_06335 [nisR] induces expression of SM121_06330 [nisK] and SM121_06335 [nisR].

## Genes
  SM121_09380: S-ribosylhomocysteine lyase [K07173; EC 4.4.1.21]
  trpE (SM121_01560): (GenBank) anthranilate synthase component I [K01657; EC 4.1.3.27]
  SM121_03920: 3-deoxy-7-phosphoheptulonate synthase [K01626; EC 2.5.1.54]
  SM121_06870: APC family permease [K20265]
  SM121_04440: ABC transporter substrate-binding protein [K01999]
  SM121_04445: branched-chain amino acid ABC transporter permease [K01997]
  SM121_04450: branched-chain amino acid ABC transporter permease [K01998]
  SM121_04455: ABC transporter ATP-binding protein [K01995]
  SM121_04460: ABC transporter ATP-binding protein [K01996]
  SM121_00940: GHKL domain-containing protein [K07706; EC 2.7.13.3]
  SM121_00945: response regulator transcription factor [K07707]
  SM121_02240: GHKL domain-containing protein [K12294; EC 2.7.13.3]
  SM121_02245: LytTR family DNA-binding domain-containing protein [K12295]
  SM121_07925: HAMP domain-containing sensor histidine kinase [K14982; EC 2.7.13.3]
  SM121_07930: response regulator transcription factor [K14983]
  SM121_00045: peptide ABC transporter substrate-binding protein [K15580]
  SM121_00800: peptide ABC transporter substrate-binding protein [K15580]
  SM121_05850: peptide ABC transporter substrate-binding protein [K15580]
  SM121_08540: peptide ABC transporter substrate-binding protein [K15580]
  SM121_08630: peptide ABC transporter substrate-binding protein [K15580]
  SM121_00040: ABC transporter permease [K15581]
  oppC (SM121_00035): (GenBank) oligopeptide ABC transporter permease OppC [K15582]
  SM121_00030: ABC transporter ATP-binding protein [K15583]
  SM121_00025: ATP-binding cassette domain-containing protein [K10823]
  SM121_02140: sigma-70 family RNA polymerase sigma factor [K12296]
  lacD (SM121_06025): (GenBank) tagatose-bisphosphate aldolase [K01635; EC 4.1.2.40]
  SM121_03120: YidC/Oxa1 family membrane protein insertase [K03217]
  yidC (SM121_04220): (GenBank) membrane protein insertase YidC [K03217]
  secE (SM121_02765): (GenBank) preprotein translocase subunit SecE [K03073]
  secG (SM121_04940): (GenBank) preprotein translocase subunit SecG [K03075]
  secY (SM121_01395): (GenBank) preprotein translocase subunit SecY [K03076]
  secY2 (SM121_03060): (GenBank) accessory Sec system protein translocase subunit SecY2 [K03076]
  yajC (SM121_00685): (GenBank) preprotein translocase subunit YajC [K03210]
  secA2 (SM121_03080): (GenBank) accessory Sec system translocase SecA2 [K03070; EC 7.4.2.8]
  secA (SM121_03915): (GenBank) preprotein translocase subunit SecA [K03070; EC 7.4.2.8]
  ftsY (SM121_05070): (GenBank) signal recognition particle-docking protein FtsY [K03110]
  ffh (SM121_06810): (GenBank) signal recognition particle protein [K03106; EC 3.6.5.4]
  SM121_06330: HAMP domain-containing sensor histidine kinase [K20487; EC 2.7.13.3]
  SM121_06335: response regulator transcription factor [K20488]
  SM121_04125
  SM121_08185
